One subsystem of EMBL GEMs Chitinilyticum litopenaei DSM 21440, a genome-scale metabolic model of Chitinilyticum litopenaei DSM 21440: 3 reactions.
The model file names no subsystems; reactions are grouped by the subsystem or pathway that their identifiers have in BiGG, VMH, KEGG or MetaCyc, so a group may be only a fragment of its pathway.

1. FAO10
   ATP + 9 CoA + 7 FAD + 8 H2O + 8 NAD+ + Octadecenoate (n-C18:1) => 9 Acetyl-CoA + AMP + 7 FADH2 + 8 H+ + 8 NADH + Diphosphate  (cytosol)

2. Fatty acid oxidation (octadecanoate)
   ATP + 9 CoA + 8 FAD + 8 H2O + 8 NAD+ + Octadecanoate (n-C18:0) => 9 Acetyl-CoA + AMP + 8 FADH2 + 8 H+ + 8 NADH + Diphosphate  (cytosol)

3. PLCD
   H2O + Phosphatidyl 1D myo inositol => 1,2-Diacyl-sn-glycerol (dihexadecanoyl, n-C16:0) + H+ + 1D-myo-Inositol 1-phosphate  (cytosol)

Subsystem: Fatty Acid Metabolism